Allantoin degradation

Organism: Nymphaea colorata
Source: Plant Reactome R-NCO-1119502; GO: allantoin catabolic process (GO:0000256)

Inferred computationally, by protein orthology, from the curated rice pathway; names of forms and residue numbers follow that pathway's proteins.

Part of: Amine and polyamine biosynthesis

Steps, following the curated links (steps without a link are placed after those that make their inputs):

Step 1: Conversion of allantoin to allantoate
H2O + allantoin [endoplasmic reticulum lumen] -> allantoate [endoplasmic reticulum lumen]
Enzyme or catalyst: NC4G0019060 [endoplasmic reticulum lumen], allantoinase activity (EC 3.5.2.5)
Where:
  allantoate = allantoic acid
Next: step 2

Step 2: Conversion of allantoate to ureidoglycine
H2O + allantoate [endoplasmic reticulum lumen] -> S-ureidoglycine [endoplasmic reticulum lumen] + CO2 [endoplasmic reticulum lumen] + NH4+ [endoplasmic reticulum lumen]
Enzyme or catalyst: NC11G0120170 [endoplasmic reticulum lumen], allantoate deiminase activity (EC 3.5.3.9)
Where:
  S-ureidoglycine = (S)-2-ureidoglycine zwitterion
Next: step 3

Step 3: Conversion of ureidoglycine to ureidoglycolate
S-ureidoglycine [endoplasmic reticulum lumen] + H2O -> S-(-)-Ureidoglycolate [endoplasmic reticulum lumen] + NH4+ [endoplasmic reticulum lumen]
Enzyme or catalyst: NC4G0021990 [endoplasmic reticulum lumen], ureidoglycine aminohydrolase activity (EC 3.5.3.26)
Where:
  S-(-)-Ureidoglycolate = (-)-ureidoglycolic acid
Next: step 4

Step 4: Conversion of ureidoglycolate to glyoxylate
H2O + S-(-)-Ureidoglycolate [endoplasmic reticulum lumen] -> glyoxylate [endoplasmic reticulum lumen] + CO2 [endoplasmic reticulum lumen] + NH4+ [endoplasmic reticulum lumen]
Enzyme or catalyst: NC6G0040590 [endoplasmic reticulum lumen], ureidoglycolate hydrolase activity (EC 3.5.1.116)
Where:
  glyoxylate = glyoxylic acid

Step 5: Conversion of glycerate to 3-phosphoglycerate
D-glycerate + ATP -> ADP + 3PG
Takes place in: plastid stroma
Enzyme or catalyst: NC14G0282080 [chloroplast], glycerate kinase activity (EC 2.7.1.31)
Where:
  D-glycerate = D-glyceric acid
  3PG = 3-phosphonato-D-glycerate(3-)

Participating genes (5): NC11G0120170, NC14G0282080, NC4G0019060, NC4G0021990, NC6G0040590